Organism: Natronomonas pharaonis DSM 2160. Proteins placed by automatic annotation (unreviewed entries).

Sub-pathway: D-glyceraldehyde 3-phosphate from glycerone phosphate
Step 1 of 1: triose-phosphate isomerase (EC 5.3.1.1). Genes: tpiA1 (NP_2182A, A0A1U7EVU7)
  D-glyceraldehyde 3-phosphate = dihydroxyacetone phosphate [RHEA:18585]

Sub-pathway: pyruvate from D-glyceraldehyde 3-phosphate
Step 5 of 5: pyruvate kinase (EC 2.7.1.40). Genes: pykA (NP_1746A, A0A1U7EVC8)
  pyruvate + ATP = phosphoenolpyruvate + ADP + H(+) [RHEA:18157]

Pathway: glycolysis (carbohydrate degradation) in Natronomonas pharaonis DSM 2160.
